A KEGG organism pathway
Organism: Streptomyces spongiicola (Prokaryotes > Bacteria > Actinomycetota > Streptomyces)
Genes are placed on KEGG's reference pathway by orthology. The organism may not use every step.

[Reaction sequence 1]
(1) Acetyl-[acyl-carrier protein] + Malonyl-[acyl-carrier protein] => Acetoacetyl-[acp]. Acetyl-[acyl-carrier protein] + Malonyl-[acyl-carrier protein] <=> Acetoacetyl-[acp] + CO2 + Acyl-carrier protein (R04355, EC 2.3.1.179). Catalysed by 3-oxoacyl-[acyl-carrier-protein] synthase II: DDQ41_00130, fabF (DDQ41_05745), DDQ41_16040, DDQ41_16050.
(2) Acetoacetyl-[acp] <=> (3R)-3-Hydroxybutanoyl-[acyl-carrier protein]. (3R)-3-Hydroxybutanoyl-[acyl-carrier protein] + NADP+ <=> Acetoacetyl-[acp] + NADPH + H+ (R04533, EC 1.1.1.100). Catalysed by 3-oxoacyl-[acyl-carrier protein] reductase: DDQ41_00155, DDQ41_02720, fabG (DDQ41_05495), DDQ41_05605, DDQ41_07330, DDQ41_07400, DDQ41_10875, fabG (DDQ41_16100).
(3) (3R)-3-Hydroxybutanoyl-[acyl-carrier protein] <=> But-2-enoyl-[acyl-carrier protein]. (3R)-3-Hydroxybutanoyl-[acyl-carrier protein] <=> But-2-enoyl-[acyl-carrier protein] + H2O (R04428, EC 4.2.1.59). Catalysed by 3-hydroxyacyl-[acyl-carrier-protein] dehydratase: DDQ41_00145, DDQ41_16090, DDQ41_16095.
(4) But-2-enoyl-[acyl-carrier protein] <=> Butyryl-[acp]. Butyryl-[acp] + NADP+ <=> But-2-enoyl-[acyl-carrier protein] + NADPH + H+ (R04430, EC 1.3.1.104). Catalysed by enoyl-[acyl-carrier protein] reductase III: DDQ41_16075.
(5) Butyryl-[acp] + Malonyl-[acyl-carrier protein] => 3-Oxohexanoyl-[acp]. Butyryl-[acp] + Malonyl-[acyl-carrier protein] <=> 3-Oxohexanoyl-[acp] + CO2 + Acyl-carrier protein (R04952, EC 2.3.1.179). Catalysed by 3-oxoacyl-[acyl-carrier-protein] synthase II: DDQ41_00130, fabF, DDQ41_16040, DDQ41_16050.
(6) 3-Oxohexanoyl-[acp] <=> (3R)-3-Hydroxyhexanoyl-[acyl-carrier protein]. (3R)-3-Hydroxyhexanoyl-[acyl-carrier protein] + NADP+ <=> 3-Oxohexanoyl-[acp] + NADPH + H+ (R04953, EC 1.1.1.100). Catalysed by 3-oxoacyl-[acyl-carrier protein] reductase: DDQ41_00155, DDQ41_02720, fabG, DDQ41_05605, DDQ41_07330, DDQ41_07400, DDQ41_10875.
(7) (3R)-3-Hydroxyhexanoyl-[acyl-carrier protein] <=> trans-Hex-2-enoyl-[acp]. (3R)-3-Hydroxyhexanoyl-[acyl-carrier protein] <=> trans-Hex-2-enoyl-[acp] + H2O (R04954, EC 4.2.1.59). Catalysed by 3-hydroxyacyl-[acyl-carrier-protein] dehydratase: DDQ41_00145, DDQ41_16090, DDQ41_16095.
(8) trans-Hex-2-enoyl-[acp] <=> Hexanoyl-[acp]. Hexanoyl-[acp] + NADP+ <=> trans-Hex-2-enoyl-[acp] + NADPH + H+ (R04956, EC 1.3.1.104). Catalysed by enoyl-[acyl-carrier protein] reductase III: DDQ41_16075.
(9) Hexanoyl-[acp] + Malonyl-[acyl-carrier protein] => 3-Oxooctanoyl-[acp]. Hexanoyl-[acp] + Malonyl-[acyl-carrier protein] <=> 3-Oxooctanoyl-[acp] + CO2 + Acyl-carrier protein (R04957, EC 2.3.1.179). Catalysed by 3-oxoacyl-[acyl-carrier-protein] synthase II: DDQ41_00130, fabF, DDQ41_16040, DDQ41_16050.
(10) 3-Oxooctanoyl-[acp] <=> (3R)-3-Hydroxyoctanoyl-[acyl-carrier protein]. (3R)-3-Hydroxyoctanoyl-[acyl-carrier protein] + NADP+ <=> 3-Oxooctanoyl-[acp] + NADPH + H+ (R04536, EC 1.1.1.100). Catalysed by 3-oxoacyl-[acyl-carrier protein] reductase: DDQ41_00155, DDQ41_02720, fabG, DDQ41_05605, DDQ41_07330, DDQ41_07400, DDQ41_10875.
(11) (3R)-3-Hydroxyoctanoyl-[acyl-carrier protein] <=> trans-Oct-2-enoyl-[acp]. (3R)-3-Hydroxyoctanoyl-[acyl-carrier protein] <=> trans-Oct-2-enoyl-[acp] + H2O (R04537, EC 4.2.1.59). Catalysed by 3-hydroxyacyl-[acyl-carrier-protein] dehydratase: DDQ41_00145, DDQ41_16090, DDQ41_16095.
(12) trans-Oct-2-enoyl-[acp] <=> Octanoyl-[acp]. Octanoyl-[acp] + NADP+ <=> trans-Oct-2-enoyl-[acp] + NADPH + H+ (R04959, EC 1.3.1.104). Catalysed by enoyl-[acyl-carrier protein] reductase III: DDQ41_16075.
(13) Octanoyl-[acp] + Malonyl-[acyl-carrier protein] => 3-Oxodecanoyl-[acp]. Octanoyl-[acp] + Malonyl-[acyl-carrier protein] <=> 3-Oxodecanoyl-[acp] + CO2 + Acyl-carrier protein (R04960, EC 2.3.1.179). Catalysed by 3-oxoacyl-[acyl-carrier-protein] synthase II: DDQ41_00130, fabF, DDQ41_16040, DDQ41_16050.
(14) 3-Oxodecanoyl-[acp] <=> (3R)-3-Hydroxydecanoyl-[acyl-carrier protein]. (3R)-3-Hydroxydecanoyl-[acyl-carrier protein] + NADP+ <=> 3-Oxodecanoyl-[acp] + NADPH (R04534, EC 1.1.1.100). Catalysed by 3-oxoacyl-[acyl-carrier protein] reductase: DDQ41_00155, DDQ41_02720, fabG, DDQ41_05605, DDQ41_07330, DDQ41_07400, DDQ41_10875.
(15) (3R)-3-Hydroxydecanoyl-[acyl-carrier protein] <=> trans-Dec-2-enoyl-[acp]. (3R)-3-Hydroxydecanoyl-[acyl-carrier protein] <=> trans-Dec-2-enoyl-[acp] + H2O (R04535, EC 4.2.1.59). Catalysed by 3-hydroxyacyl-[acyl-carrier-protein] dehydratase: DDQ41_00145, DDQ41_16090, DDQ41_16095.
(16) trans-Dec-2-enoyl-[acp] <=> Decanoyl-[acp]. Decanoyl-[acp] + NADP+ <=> trans-Dec-2-enoyl-[acp] + NADPH + H+ (R04962, EC 1.3.1.104). Catalysed by enoyl-[acyl-carrier protein] reductase III: DDQ41_16075.
(17) Decanoyl-[acp] + Malonyl-[acyl-carrier protein] => 3-Oxododecanoyl-[acp]. Decanoyl-[acp] + Malonyl-[acyl-carrier protein] <=> 3-Oxododecanoyl-[acp] + CO2 + Acyl-carrier protein (R04963, EC 2.3.1.179). Catalysed by 3-oxoacyl-[acyl-carrier-protein] synthase II: DDQ41_00130, fabF, DDQ41_16040, DDQ41_16050.
(18) 3-Oxododecanoyl-[acp] <=> (3R)-3-Hydroxydodecanoyl-[acyl-carrier protein]. (3R)-3-Hydroxydodecanoyl-[acyl-carrier protein] + NADP+ <=> 3-Oxododecanoyl-[acp] + NADPH + H+ (R04964, EC 1.1.1.100). Catalysed by 3-oxoacyl-[acyl-carrier protein] reductase: DDQ41_00155, DDQ41_02720, fabG, DDQ41_05605, DDQ41_07330, DDQ41_07400, DDQ41_10875.
(19) (3R)-3-Hydroxydodecanoyl-[acyl-carrier protein] <=> trans-Dodec-2-enoyl-[acp]. (3R)-3-Hydroxydodecanoyl-[acyl-carrier protein] <=> trans-Dodec-2-enoyl-[acp] + H2O (R04965, EC 4.2.1.59). Catalysed by 3-hydroxyacyl-[acyl-carrier-protein] dehydratase: DDQ41_00145, DDQ41_16090, DDQ41_16095.
(20) trans-Dodec-2-enoyl-[acp] <=> Dodecanoyl-[acyl-carrier protein]. Dodecanoyl-[acyl-carrier protein] + NADP+ <=> trans-Dodec-2-enoyl-[acp] + NADPH + H+ (R04725, EC 1.3.1.104). Catalysed by enoyl-[acyl-carrier protein] reductase III: DDQ41_16075.
(21) Dodecanoyl-[acyl-carrier protein] + Malonyl-[acyl-carrier protein] => 3-Oxotetradecanoyl-[acp]. Dodecanoyl-[acyl-carrier protein] + Malonyl-[acyl-carrier protein] <=> 3-Oxotetradecanoyl-[acp] + CO2 + Acyl-carrier protein (R04726, EC 2.3.1.179). Catalysed by 3-oxoacyl-[acyl-carrier-protein] synthase II: DDQ41_00130, fabF, DDQ41_16040, DDQ41_16050.
(22) 3-Oxotetradecanoyl-[acp] <=> (3R)-3-Hydroxytetradecanoyl-[acyl-carrier protein]. (3R)-3-Hydroxytetradecanoyl-[acyl-carrier protein] + NADP+ <=> 3-Oxotetradecanoyl-[acp] + NADPH + H+ (R04566, EC 1.1.1.100). Catalysed by 3-oxoacyl-[acyl-carrier protein] reductase: DDQ41_00155, DDQ41_02720, fabG, DDQ41_05605, DDQ41_07330, DDQ41_07400, DDQ41_10875.
(23) (3R)-3-Hydroxytetradecanoyl-[acyl-carrier protein] <=> trans-Tetradec-2-enoyl-[acp]. (3R)-3-Hydroxytetradecanoyl-[acyl-carrier protein] <=> trans-Tetradec-2-enoyl-[acp] + H2O (R04568, EC 4.2.1.59). Catalysed by 3-hydroxyacyl-[acyl-carrier-protein] dehydratase: DDQ41_00145, DDQ41_16090, DDQ41_16095.
(24) trans-Tetradec-2-enoyl-[acp] <=> Tetradecanoyl-[acp]. Tetradecanoyl-[acp] + NADP+ <=> trans-Tetradec-2-enoyl-[acp] + NADPH + H+ (R04967, EC 1.3.1.104). Catalysed by enoyl-[acyl-carrier protein] reductase III: DDQ41_16075.
(25) Tetradecanoyl-[acp] + Malonyl-[acyl-carrier protein] => 3-Oxohexadecanoyl-[acp]. Tetradecanoyl-[acp] + Malonyl-[acyl-carrier protein] <=> 3-Oxohexadecanoyl-[acp] + CO2 + Acyl-carrier protein (R04968, EC 2.3.1.179). Catalysed by 3-oxoacyl-[acyl-carrier-protein] synthase II: DDQ41_00130, fabF, DDQ41_16040, DDQ41_16050.
(26) 3-Oxohexadecanoyl-[acp] <=> (3R)-3-Hydroxypalmitoyl-[acyl-carrier protein]. (3R)-3-Hydroxypalmitoyl-[acyl-carrier protein] + NADP+ <=> 3-Oxohexadecanoyl-[acp] + NADPH + H+ (R04543, EC 1.1.1.100). Catalysed by 3-oxoacyl-[acyl-carrier protein] reductase: DDQ41_00155, DDQ41_02720, fabG, DDQ41_05605, DDQ41_07330, DDQ41_07400, DDQ41_10875.
(27) (3R)-3-Hydroxypalmitoyl-[acyl-carrier protein] <=> trans-Hexadec-2-enoyl-[acp]. (3R)-3-Hydroxypalmitoyl-[acyl-carrier protein] <=> trans-Hexadec-2-enoyl-[acp] + H2O (R04544, EC 4.2.1.59). Catalysed by 3-hydroxyacyl-[acyl-carrier-protein] dehydratase: DDQ41_00145, DDQ41_16090, DDQ41_16095.
(28) trans-Hexadec-2-enoyl-[acp] <=> Hexadecanoyl-[acp]. Hexadecanoyl-[acp] + NADP+ <=> trans-Hexadec-2-enoyl-[acp] + NADPH + H+ (R04970, EC 1.3.1.104). Catalysed by enoyl-[acyl-carrier protein] reductase III: DDQ41_16075.

[Reaction sequence 2 (genes listed for only part of it)]
(1) Acetyl-CoA <=> Malonyl-CoA. ATP + Acetyl-CoA + HCO3- <=> ADP + Orthophosphate + Malonyl-CoA (R00742, EC 6.4.1.2). Catalysed by acetyl-CoA/propionyl-CoA/long-chain acyl-CoA carboxylase, biotin carboxylase, biotin carboxyl carrier protein: DDQ41_21820.
(2) Malonyl-CoA => Malonyl-[acyl-carrier protein]. Malonyl-CoA + Acyl-carrier protein <=> CoA + Malonyl-[acyl-carrier protein] (R01626, EC 2.3.1.39). Catalysed by [acyl-carrier-protein] S-malonyltransferase: DDQ41_00190, DDQ41_05730, DDQ41_10805.
(3) From the substrate of step 1: Acetyl-CoA => Acetyl-[acyl-carrier protein]. Reaction R01624. No gene is listed for this step.
(4) Acetyl-[acyl-carrier protein] + Malonyl-[acyl-carrier protein] => Acetoacetyl-[acp]. Reaction R04355 (DDQ41_00130, fabF, DDQ41_16040, DDQ41_16050), as in step 1 of reaction sequence 1.
* Alternative to steps 3-4: Acetyl-CoA + Malonyl-[acyl-carrier protein] => Acetoacetyl-[acp]. Acetyl-CoA + Malonyl-[acyl-carrier protein] <=> Acetoacetyl-[acp] + CoA + CO2 (R10707, EC 2.3.1.180). Catalysed by 3-oxoacyl-[acyl-carrier-protein] synthase III: DDQ41_00070, DDQ41_05735, DDQ41_07415, DDQ41_27835.

[Further reactions]
* Hexadecanoic acid => Palmitoyl-CoA. ATP + Hexadecanoic acid + CoA <=> AMP + Palmitoyl-CoA + Diphosphate (R01280, EC 6.2.1.3). Catalysed by long-chain-fatty-acid---CoA ligase: DDQ41_01990, DDQ41_03345, DDQ41_05880, DDQ41_06390, DDQ41_27825, DDQ41_30220.
* Acyl-[acyl-carrier protein] + Malonyl-[acyl-carrier protein] => 3-Oxoacyl-[acyl-carrier protein]. Acyl-[acyl-carrier protein] + Malonyl-[acyl-carrier protein] <=> 3-Oxoacyl-[acyl-carrier protein] + CO2 + Acyl-carrier protein (R02768, EC 2.3.1.179). Catalysed by 3-oxoacyl-[acyl-carrier-protein] synthase II: DDQ41_00130, fabF, DDQ41_16040, DDQ41_16050.
* 3-Oxoacyl-[acyl-carrier protein] <=> (3R)-3-Hydroxyacyl-[acyl-carrier protein]. (3R)-3-Hydroxyacyl-[acyl-carrier protein] + NADP+ <=> 3-Oxoacyl-[acyl-carrier protein] + NADPH + H+ (R02767, EC 1.1.1.100). Catalysed by 3-oxoacyl-[acyl-carrier protein] reductase: DDQ41_00155, DDQ41_02720, fabG, DDQ41_05605, DDQ41_07330, DDQ41_07400, DDQ41_10875.
* (3R)-3-Hydroxyacyl-[acyl-carrier protein] <=> trans-2,3-Dehydroacyl-[acyl-carrier protein]. (3R)-3-Hydroxyacyl-[acyl-carrier protein] <=> trans-2,3-Dehydroacyl-[acyl-carrier protein] + H2O (R10208, EC 4.2.1.59). Catalysed by 3-hydroxyacyl-[acyl-carrier-protein] dehydratase: DDQ41_00145, DDQ41_16090, DDQ41_16095.
* trans-2,3-Dehydroacyl-[acyl-carrier protein] <=> Acyl-[acyl-carrier protein]. Acyl-[acyl-carrier protein] + NADP+ <=> trans-2,3-Dehydroacyl-[acyl-carrier protein] + NADPH + H+ (R01404, EC 1.3.1.104). Catalysed by enoyl-[acyl-carrier protein] reductase III: DDQ41_16075.
* Hexadecanoyl-[acp] + Malonyl-[acyl-carrier protein] => 3-Oxostearoyl-[acp]. Hexadecanoyl-[acp] + Malonyl-[acyl-carrier protein] <=> 3-Oxostearoyl-[acp] + Acyl-carrier protein + CO2 (R07762, EC 2.3.1.179). Catalysed by 3-oxoacyl-[acyl-carrier-protein] synthase II: DDQ41_00130, fabF, DDQ41_16040, DDQ41_16050.
* 3-Oxostearoyl-[acp] <=> (3R)-3-Hydroxyoctadecanoyl-[acyl-carrier protein]. 3-Oxostearoyl-[acp] + NADPH + H+ <=> (3R)-3-Hydroxyoctadecanoyl-[acyl-carrier protein] + NADP+ (R07763, EC 1.1.1.100). Catalysed by 3-oxoacyl-[acyl-carrier protein] reductase: DDQ41_00155, DDQ41_02720, fabG, DDQ41_05605, DDQ41_07330, DDQ41_07400, DDQ41_10875.
* (3R)-3-Hydroxyoctadecanoyl-[acyl-carrier protein] <=> (2E)-Octadecenoyl-[acp]. (3R)-3-Hydroxyoctadecanoyl-[acyl-carrier protein] <=> (2E)-Octadecenoyl-[acp] + H2O (R07764, EC 2.3.1.-, 4.2.1.-). Catalysed by 3-hydroxyacyl-[acyl-carrier-protein] dehydratase: DDQ41_00145, DDQ41_16090, DDQ41_16095.
* Octadecanoyl-[acyl-carrier protein] => Oleoyl-[acyl-carrier protein]. Octadecanoyl-[acyl-carrier protein] + 2 Reduced ferredoxin + Oxygen + 2 H+ <=> Oleoyl-[acyl-carrier protein] + 2 Oxidized ferredoxin + 2 H2O (R03370, EC 1.14.19.2). Catalysed by acyl-[acyl-carrier protein] desaturase: DDQ41_28310.
* Hexadecanoyl-[acp] => Hexadecenoyl-[acyl-carrier protein]. Hexadecanoyl-[acp] + 2 Reduced ferredoxin + Oxygen + 2 H+ <=> Hexadecenoyl-[acyl-carrier protein] + 2 Oxidized ferredoxin + 2 H2O (R08161, EC 1.14.19.2). Catalysed by acyl-[acyl-carrier protein] desaturase: DDQ41_28310.
* Long-chain fatty acid => Long-chain acyl-CoA. ATP + Long-chain fatty acid + CoA <=> AMP + Diphosphate + Long-chain acyl-CoA (R00390, EC 6.2.1.3). Catalysed by long-chain-fatty-acid---CoA ligase: DDQ41_01990, DDQ41_03345, DDQ41_05880, DDQ41_06390, DDQ41_27825, DDQ41_30220.

[Other genes on the map]
* DDQ41_00150: acyl carrier protein [K02078]
* DDQ41_00180: acyl carrier protein [K02078]
* DDQ41_00475: acyl carrier protein [K02078]
* DDQ41_05740: acyl carrier protein [K02078]
* DDQ41_16030: acyl carrier protein [K02078]
* DDQ41_16085: acyl carrier protein [K02078]

This pathway is Fatty acid biosynthesis - Streptomyces spongiicola.
KEGG pathway sspo00061
Class: Metabolism > Lipid metabolism

[Modules complete in this genome]
* beta-Oxidation, acyl-CoA synthesis (M00086)
* Fatty acid biosynthesis, elongation (M00083)
